Organism: Anthoceros agrestis
Source: MapMan bin assignment (PLAZA 5.0)

Phosphatidate (13):
AagrBONN_evm.TU.Sc2ySwM_117.1032, AagrBONN_evm.TU.Sc2ySwM_117.1137, AagrBONN_evm.TU.Sc2ySwM_117.1597, AagrBONN_evm.TU.Sc2ySwM_117.3280, AagrBONN_evm.TU.Sc2ySwM_117.3300, AagrBONN_evm.TU.Sc2ySwM_117.3639, AagrBONN_evm.TU.Sc2ySwM_340.191, AagrBONN_evm.TU.Sc2ySwM_344.1475, AagrBONN_evm.TU.Sc2ySwM_344.2885, AagrBONN_evm.TU.Sc2ySwM_344.2889, AagrBONN_evm.TU.Sc2ySwM_344.5021, AagrBONN_evm.TU.Sc2ySwM_344.5027, AagrBONN_evm.TU.Sc2ySwM_368.2656

Diacylglycerol (2):
AagrBONN_evm.TU.Sc2ySwM_228.3278, AagrBONN_evm.TU.Sc2ySwM_228.3875

Triacylglycerol (4):
AagrBONN_evm.TU.Sc2ySwM_368.3264, AagrBONN_evm.TU.Sc2ySwM_344.1721, AagrBONN_evm.TU.Sc2ySwM_117.1233, AagrBONN_evm.TU.Sc2ySwM_344.3248

Phosphatidylethanolamine (14):
AagrBONN_evm.TU.Sc2ySwM_117.1198, AagrBONN_evm.TU.Sc2ySwM_117.1227, AagrBONN_evm.TU.Sc2ySwM_117.4090, AagrBONN_evm.TU.Sc2ySwM_117.674, AagrBONN_evm.TU.Sc2ySwM_117.924, AagrBONN_evm.TU.Sc2ySwM_228.1470, AagrBONN_evm.TU.Sc2ySwM_228.3879, AagrBONN_evm.TU.Sc2ySwM_228.3970, AagrBONN_evm.TU.Sc2ySwM_344.1023, AagrBONN_evm.TU.Sc2ySwM_344.2280, AagrBONN_evm.TU.Sc2ySwM_344.4113, AagrBONN_evm.TU.Sc2ySwM_344.525, AagrBONN_evm.TU.Sc2ySwM_368.1877, AagrBONN_evm.TU.Sc2ySwM_368.2423

Phosphatidylcholine (8):
AagrBONN_evm.TU.Sc2ySwM_117.1157, AagrBONN_evm.TU.Sc2ySwM_117.4088, AagrBONN_evm.TU.Sc2ySwM_228.136, AagrBONN_evm.TU.Sc2ySwM_228.2342, AagrBONN_evm.TU.Sc2ySwM_228.4661, AagrBONN_evm.TU.Sc2ySwM_344.2091, AagrBONN_evm.TU.Sc2ySwM_362.983, AagrBONN_evm.TU.Sc2ySwM_368.1877

Phosphatidylserine (2):
AagrBONN_evm.TU.Sc2ySwM_117.3898, AagrBONN_evm.TU.Sc2ySwM_362.2791

Phosphatidylglycerol (7):
AagrBONN_evm.TU.Sc2ySwM_117.784, AagrBONN_evm.TU.Sc2ySwM_228.3770, AagrBONN_evm.TU.Sc2ySwM_228.4819, AagrBONN_evm.TU.Sc2ySwM_228.5012, AagrBONN_evm.TU.Sc2ySwM_228.5763, AagrBONN_evm.TU.Sc2ySwM_344.2381, AagrBONN_evm.TU.Sc2ySwM_344.2384

Cardiolipin (1):
AagrBONN_evm.TU.Sc2ySwM_362.1142

Betaine (1):
AagrBONN_evm.TU.Sc2ySwM_228.1172

MapMan bin: Lipid metabolism > glycerolipid biosynthesis
Identifier: 5.2
Parent bin: Lipid metabolism
Child terms with annotated genes: Lipid metabolism > glycerolipid biosynthesis > phosphatidate (13); Lipid metabolism > glycerolipid biosynthesis > diacylglycerol (2); Lipid metabolism > glycerolipid biosynthesis > triacylglycerol (4); Lipid metabolism > glycerolipid biosynthesis > phosphatidylethanolamine (14); Lipid metabolism > glycerolipid biosynthesis > phosphatidylcholine (8); Lipid metabolism > glycerolipid biosynthesis > phosphatidylserine (2); Lipid metabolism > glycerolipid biosynthesis > phosphatidylglycerol (7); Lipid metabolism > glycerolipid biosynthesis > cardiolipin (1); Lipid metabolism > glycerolipid biosynthesis > betaine lipid (1)
